Glycerolipid metabolism - Actinomadura madurae
KEGG pathway amaz00561
Organism: Actinomadura madurae (Prokaryotes > Bacteria > Actinomycetota > Actinomadura)
Derived from the reference map by orthology, which does not show that the pathway is active here.
Class: Metabolism > Lipid metabolism

## Reactions
* 1-Acyl-sn-glycerol 3-phosphate => Phosphatidate. Phosphatidate + CoA <=> 1-Acyl-sn-glycerol 3-phosphate + Acyl-CoA (R02241, EC 2.3.1.51). Catalysed by 1-acyl-sn-glycerol-3-phosphate acyltransferase: LUW76_41790, LUW76_08425.
* 1,2-Diacyl-sn-glycerol => Triacylglycerol. Triacylglycerol + CoA <=> 1,2-Diacyl-sn-glycerol + Acyl-CoA (R02251, EC 2.3.1.20). Catalysed by wax synthase / diacylglycerol O-acyltransferase: LUW76_09865, LUW76_35730.
* sn-Glycerol 3-phosphate => Glycerol. sn-Glycerol 3-phosphate + H2O <=> Glycerol + Orthophosphate (R00841, EC 3.1.3.21). Catalysed by glycerol-1-phosphatase: LUW76_04720.
* Glycerol => sn-Glycerol 3-phosphate. ATP + Glycerol <=> ADP + sn-Glycerol 3-phosphate (R00847, EC 2.7.1.30). Catalysed by glycerol kinase: glpK (LUW76_47035), glpK (LUW76_47050), glpK (LUW76_01475).
* Acyl phosphate + sn-Glycerol 3-phosphate => 1-Acyl-sn-glycerol 3-phosphate. Acyl phosphate + sn-Glycerol 3-phosphate <=> 1-Acyl-sn-glycerol 3-phosphate + Orthophosphate (R12241, EC 2.3.1.275). Catalysed by acyl phosphate:glycerol-3-phosphate acyltransferase: LUW76_23965.
* Digalactosyl-diacylglycerol => 1,2-Diacyl-3-beta-D-galactosyl-sn-glycerol. Digalactosyl-diacylglycerol + H2O <=> 1,2-Diacyl-3-beta-D-galactosyl-sn-glycerol + D-Galactose (R04470, EC 3.2.1.22). Catalysed by alpha-galactosidase: LUW76_06815.
* Glycerone => Glycerone phosphate. Phosphoenolpyruvate + Glycerone <=> Pyruvate + Glycerone phosphate (R01012, EC 2.7.1.121). Catalysed by phosphoenolpyruvate---glycerone phosphotransferase subunit DhaK: LUW76_46285, dhaK (LUW76_31960); phosphoenolpyruvate---glycerone phosphotransferase subunit DhaL: dhaL (LUW76_31965).
* D-Glyceraldehyde <=> D-Glycerate. D-Glyceraldehyde + NAD+ + H2O <=> D-Glycerate + NADH + H+ (R01752, EC 1.2.1.3). Catalysed by aldehyde dehydrogenase (NAD+): LUW76_39140, LUW76_45250, LUW76_05820, LUW76_09135.
* D-Glycerate => 2-Phospho-D-glycerate. D-Glycerate + ATP <=> 2-Phospho-D-glycerate + ADP (R08572, EC 2.7.1.165). Catalysed by glycerate 2-kinase: LUW76_41215.
* Glycerol <=> D-Glyceraldehyde. Glycerol + NADP+ <=> D-Glyceraldehyde + NADPH + H+ (R01041, EC 1.1.1.2). Catalysed by alcohol dehydrogenase (NADP+): LUW76_24045.
* Acyl-[acyl-carrier protein] => Acyl phosphate. Acyl-[acyl-carrier protein] + Orthophosphate <=> Acyl phosphate + Acyl-carrier protein (R12240, EC 2.3.1.274). Catalysed by phosphate acyltransferase: LUW76_23955, plsX (LUW76_33045).
